# Dopaminergic synapse - Vulpes lagopus (Arctic fox)
KEGG pathway vlg04728
Organism: Vulpes lagopus (Arctic fox) (Eukaryotes > Animals > Mammals > Carnivora)
Projected from a reference pathway through KEGG orthologs, so not all of it need apply to this organism.
Class: Organismal Systems > Nervous system

Interactions and regulation (reference wiring, genes placed by orthology):
Key: -> activation, -| inhibition, => induced expression, =| repressed expression, --- binding, -+- dissociation, ..> indirect effect, -/- lost interaction, ... state change.
Dopamine -> DRD2; DRD1; DRD5; DRD3/DRD4
DRD2 -| TH (indirect effect)
DRD5 -> GNAQ; GNAL/121477898 [GNAS]/121477899 [GNAS]
GNAL/121477898 [GNAS]/121477899 [GNAS] -> ADCY5
ADCY5 -> 3',5'-Cyclic AMP
3',5'-Cyclic AMP -> PRKACB/PRKACA
PRKACB/PRKACA -> CREB1 group (CREB1, ATF2, ATF4, CREB3L4, CREB3L2, CREB3, CREB3L3, CREB3L1, CREB5, ATF6B); PPP1R1B; CACNA1C/CACNA1D; GRIN2A/GRIN2B; GRIA1 group (GRIA1, GRIA2, GRIA3, GRIA4) (phosphorylation)
PRKACB/PRKACA -> MAPK14 group (MAPK14, MAPK13, MAPK11, MAPK12, MAPK8, MAPK10, MAPK9) (indirect effect)
PRKACB/PRKACA -| SCN1A (phosphorylation)
MAPK14 group -> FOS
PPP1R1B -| PPP1CA/PPP1CC/PPP1CB
PPP1CA/PPP1CC/PPP1CB -| CACNA1C/CACNA1D; GRIN2A/GRIN2B; GRIA1 group (dephosphorylation)
GNAQ -> PLCB3 group (PLCB3, PLCB2, PLCB1, PLCB4)
PLCB3 group -> D-myo-Inositol 1,4,5-trisphosphate; Diacylglycerol
D-myo-Inositol 1,4,5-trisphosphate -> ITPR1/ITPR2/ITPR3
Diacylglycerol -> PRKCA/PRKCB/PRKCG
PRKCA/PRKCB/PRKCG -> FOS
DRD1 -> GNAQ; GNAL/121477898 [GNAS]/121477899 [GNAS]
DRD1 --- CALY
DRD2 -> SLC6A3
DRD2 -> GNAI1 group (GNAI1, GNAI3, GNAI2, GNAO1, GNB1, GNB2, GNB3, GNB4, GNB5, GNG2, GNG3, GNG4, GNG5, GNG7, GNG8, GNG10, GNG11, GNG12, GNG14, GNG13, GNGT1, GNGT2, 121495222 [GNG5], 121494658 [GNG10]); the complex of ARRB1/ARRB2 + PPP2CB group (PPP2CB, PPP2CA, PPP2R1A, PPP2R1B, PPP2R2D, PPP2R2C, PPP2R2A, PPP2R2B, PPP2R3A, PPP2R3B, PPP2R3C, PPP2R5B, PPP2R5A, PPP2R5E, PPP2R5D, PPP2R5C)
GNAI1 group -> KCNJ6/KCNJ9/KCNJ5; PLCB3 group
GNAI1 group -| CACNA1A/CACNA1B; SCN1A; ADCY5
DRD3/DRD4 -> GNAI1 group
Calcium cation -> CALML4 group (CALML4, CALM3, CALM2, CALM1, CALML5, CALML6, 121478795 [CALM], 121485677 [CALM], 121493375 [CALM], 121496486 [CALM]); PRKCA/PRKCB/PRKCG; CREB1 group
CALML4 group -> PPP3CB/PPP3CA/PPP3CC; CAMK2G group (CAMK2G, CAMK2A, CAMK2B, CAMK2D)
PPP3CB/PPP3CA/PPP3CC -| PPP1R1B; CACNA1C/CACNA1D (dephosphorylation)
PPP2CB group -| AKT2 group (AKT2, AKT3, AKT1, 121482375 [AKT]) (dephosphorylation)
AKT2 group -| GSK3A/GSK3B (phosphorylation)
GSK3A/GSK3B -| GRIN2A/GRIN2B; the complex of KIF5C/KIF5A/KIF5B + GRIA1 group (indirect effect)
GSK3A/GSK3B -> the complex of CLOCK + BMAL1 (indirect effect)

Genes:
MAOB (121482886): amine oxidase [flavin-containing] B [K00274; EC 1.4.3.4]
MAOA (121482950): amine oxidase [flavin-containing] A [K00274; EC 1.4.3.4]
TH (121472267): tyrosine 3-monooxygenase isoform X1 [K00501; EC 1.14.16.2]
COMT (121475635): catechol O-methyltransferase [K00545; EC 2.1.1.6]
121476284: transmembrane O-methyltransferase homolog isoform X1 [K00545; EC 2.1.1.6]
DDC (121472052): aromatic-L-amino-acid decarboxylase isoform X1 [K01593; EC 4.1.1.28, 4.1.1.105]
121478795: calmodulin-1 [K02183]
CALML4 (121485632): calmodulin-like protein 4 [K02183]
CALM3 (121485676): calmodulin-3 [K02183]
121485677: calmodulin-1 [K02183]
CALM2 (121490986): calmodulin-2 [K02183]
CALM1 (121493011): calmodulin-1 [K02183]
121493375: calmodulin-alpha-like [K02183]
121496486: calmodulin-like protein 3 [K02183]
CALML5 (121497964): calmodulin-like protein 5 [K02183]
CALML6 (121500599): calmodulin-like protein 6 [K02183]
CLOCK (121472850): circadian locomoter output cycles protein kaput isoform X1 [K02223; EC 2.3.1.48]
BMAL1 (121476230): aryl hydrocarbon receptor nuclear translocator-like protein 1 [K02296]
PRKCA (121473288): protein kinase C alpha type isoform X1 [K02677; EC 2.7.11.13]
GSK3B (121489623): glycogen synthase kinase-3 beta isoform X1 [K03083; EC 2.7.11.26]
PPP2R1A (121484445): serine/threonine-protein phosphatase 2A 65 kDa regulatory subunit A alpha isoform isoform X1 [K03456]
PPP2R1B (121499587): serine/threonine-protein phosphatase 2A 65 kDa regulatory subunit A beta isoform isoform X1 [K03456]
DRD1 (121486402): D(1A) dopamine receptor [K04144]
DRD2 (121500301): D(2) dopamine receptor [K04145]
DRD3 (121501338): dopamine receptor D3 [K04146]
DRD4 (121472190): dopamine receptor D4 [K04147]
CACNA1A (121495291): voltage-dependent P/Q-type calcium channel subunit alpha-1A isoform X1 [K04344]
PRKACB (121486651): cAMP-dependent protein kinase catalytic subunit beta isoform X1 [K04345; EC 2.7.11.11]
PRKACA (121495416): cAMP-dependent protein kinase catalytic subunit alpha [K04345; EC 2.7.11.11]
GNG12 (121486284): guanine nucleotide-binding protein G(I)/G(S)/G(O) subunit gamma-12 [K04347]
GNG14 (121495892): putative guanine nucleotide-binding protein G(I)/G(S)/G(O) subunit gamma-14 [K04347]
PPP3CB (121488319): serine/threonine-protein phosphatase 2B catalytic subunit beta isoform isoform X1 [K04348; EC 3.1.3.16]
PPP3CA (121493459): serine/threonine-protein phosphatase 2B catalytic subunit alpha isoform isoform X1 [K04348; EC 3.1.3.16]
PPP3CC (121497400): serine/threonine-protein phosphatase 2B catalytic subunit gamma isoform isoform X1 [K04348; EC 3.1.3.16]
PPP2R2D (121484411): serine/threonine-protein phosphatase 2A 55 kDa regulatory subunit B delta isoform isoform X1 [K04354]
PPP2R2C (121490126): protein phosphatase 2, regulatory subunit B, gamma isoform X1 [K04354]
PPP2R2A (121496949): serine/threonine-protein phosphatase 2A 55 kDa regulatory subunit B alpha isoform isoform X1 [K04354]
PPP2R2B (121497471): serine/threonine-protein phosphatase 2A 55 kDa regulatory subunit B beta isoform isoform X1 [K04354]
ATF4 (121492052): cyclic AMP-dependent transcription factor ATF-4 [K04374]
FOS (121493811): proto-oncogene c-Fos [K04379]
PPP2CB (121489947): serine/threonine-protein phosphatase 2A catalytic subunit beta isoform [K04382; EC 3.1.3.16]
PPP2CA (121495681): serine/threonine-protein phosphatase 2A catalytic subunit alpha isoform [K04382; EC 3.1.3.16]
ARRB1 (121476058): beta-arrestin [K04439]
ARRB2 (121501027): beta-arrestin [K04439]
MAPK8 (121482830): mitogen-activated protein kinase 8 isoform X1 [K04440; EC 2.7.11.24]
MAPK10 (121493739): mitogen-activated protein kinase 10 isoform X1 [K04440; EC 2.7.11.24]
MAPK9 (121494640): mitogen-activated protein kinase 9 isoform X1 [K04440; EC 2.7.11.24]
MAPK14 (121482054): mitogen-activated protein kinase 14 isoform X1 [K04441; EC 2.7.11.24]
MAPK13 (121485950): mitogen-activated protein kinase 13 isoform X1 [K04441; EC 2.7.11.24]
MAPK11 (121491672): mitogen-activated protein kinase 11 isoform X1 [K04441; EC 2.7.11.24]
MAPK12 (121491673): mitogen-activated protein kinase 12 isoform X1 [K04441; EC 2.7.11.24]
ATF2 (121501564): cyclic AMP-dependent transcription factor ATF-2 isoform X1 [K04450]
AKT2 (121482033): RAC-beta serine/threonine-protein kinase [K04456; EC 2.7.11.1]
121482375: LOW QUALITY PROTEIN: RAC-gamma serine/threonine-protein kinase-like [K04456; EC 2.7.11.1]
AKT3 (121488903): RAC-gamma serine/threonine-protein kinase isoform X1 [K04456; EC 2.7.11.1]
AKT1 (121493415): RAC-alpha serine/threonine-protein kinase [K04456; EC 2.7.11.1]
CAMK2G (121486819): calcium/calmodulin-dependent protein kinase type II subunit gamma isoform X1 [K04515; EC 2.7.11.17]
CAMK2A (121487187): calcium/calmodulin-dependent protein kinase type II subunit alpha isoform X1 [K04515; EC 2.7.11.17]
CAMK2B (121489104): calcium/calmodulin-dependent protein kinase type II subunit beta isoform X1 [K04515; EC 2.7.11.17]
CAMK2D (121493044): calcium/calmodulin-dependent protein kinase type II subunit delta isoform X1 [K04515; EC 2.7.11.17]
GNAO1 (121496666): guanine nucleotide-binding protein G(o) subunit alpha isoform X1 [K04534]
GNB1 (121499545): guanine nucleotide-binding protein G(I)/G(S)/G(T) subunit beta-1 [K04536]
GNB2 (121486810): guanine nucleotide-binding protein G(I)/G(S)/G(T) subunit beta-2 [K04537]
GNB4 (121477336): guanine nucleotide-binding protein subunit beta-4 [K04538]
GNB5 (121485344): guanine nucleotide-binding protein subunit beta-5 [K04539]
GNG3 (121501542): guanine nucleotide-binding protein G(I)/G(S)/G(O) subunit gamma-3 [K04540]
GNG4 (121486114): guanine nucleotide-binding protein G(I)/G(S)/G(O) subunit gamma-4 [K04541]
GNG5 (121488211): guanine nucleotide-binding protein G(I)/G(S)/G(O) subunit gamma-5 [K04542]
121495222: guanine nucleotide-binding protein G(I)/G(S)/G(O) subunit gamma-5-like [K04542]
GNG7 (121495300): guanine nucleotide-binding protein G(I)/G(S)/G(O) subunit gamma-7 [K04543]
GNG8 (121485331): guanine nucleotide-binding protein G(I)/G(S)/G(O) subunit gamma-8 [K04544]
121494658: LOW QUALITY PROTEIN: guanine nucleotide-binding protein G(I)/G(S)/G(O) subunit gamma-10-like [K04545]
GNG10 (121494721): guanine nucleotide-binding protein G(I)/G(S)/G(O) subunit gamma-10 [K04545]
GNG11 (121475018): guanine nucleotide-binding protein G(I)/G(S)/G(O) subunit gamma-11 [K04546]
GNG13 (121488182): guanine nucleotide-binding protein G(I)/G(S)/G(O) subunit gamma-13 isoform X1 [K04547]
GNGT1 (121475019): guanine nucleotide-binding protein G(T) subunit gamma-T1 [K04548]
GNGT2 (121473395): guanine nucleotide-binding protein G(I)/G(S)/G(O) subunit gamma-T2 [K04549]
GNAI1 (121471255): guanine nucleotide-binding protein G(i) subunit alpha-1 [K04630]
GNAI3 (121487463): guanine nucleotide-binding protein G(i) subunit alpha-3 [K04630]
GNAI2 (121495419): guanine nucleotide-binding protein G(i) subunit alpha-2 [K04630]
121477898: guanine nucleotide-binding protein G(s) subunit alpha isoform X1 [K04632]
121477899: neuroendocrine secretory protein 55 [K04632]
GNAL (121489223): guanine nucleotide-binding protein G(olf) subunit alpha [K04633]
GNAQ (121484745): guanine nucleotide-binding protein G(q) subunit alpha [K04634]
SCN1A (121501768): voltage-gated sodium channel type I alpha [K04833]
CACNA1B (121473438): voltage-dependent N-type calcium channel subunit alpha-1B isoform X1 [K04849]
CACNA1C (121479835): voltage-dependent L-type calcium channel subunit alpha-1C isoform X1 [K04850]
CACNA1D (121494863): voltage-dependent L-type calcium channel subunit alpha-1D isoform X1 [K04851]
ITPR1 (121495032): inositol 1,4,5-trisphosphate receptor type 1 isoform X1 [K04958]
ITPR2 (121479635): inositol 1,4,5-trisphosphate receptor type 2 isoform X1 [K04959]
ITPR3 (121479576): inositol 1,4,5-trisphosphate receptor type 3 isoform X1 [K04960]
KCNJ5 (121500753): G protein-activated inward rectifier potassium channel 4 [K04999]
KCNJ6 (121479530): G protein-activated inward rectifier potassium channel 2 isoform X1 [K05000]
KCNJ9 (121501489): G protein-activated inward rectifier potassium channel 3 [K05002]
SLC6A3 (121477472): sodium-dependent dopamine transporter isoform X1 [K05036]
GRIA1 (121488075): glutamate receptor 1 isoform X1 [K05197]
GRIA2 (121480895): glutamate receptor 2 isoform X1 [K05198]
GRIA3 (121482829): glutamate receptor 3 isoform X1 [K05199]
GRIA4 (121499629): glutamate receptor 4 isoform X1 [K05200]
GRIN2A (121488229): glutamate receptor ionotropic, NMDA 2A [K05209]
GRIN2B (121479649): glutamate receptor ionotropic, NMDA 2B [K05210]
DRD5 (121489916): dopamine receptor D5 [K05840]
PLCB3 (121472045): 1-phosphatidylinositol 4,5-bisphosphate phosphodiesterase beta-3 [K05858; EC 3.1.4.11]
PLCB2 (121476506): 1-phosphatidylinositol 4,5-bisphosphate phosphodiesterase beta-2 isoform X1 [K05858; EC 3.1.4.11]
PLCB1 (121477755): 1-phosphatidylinositol 4,5-bisphosphate phosphodiesterase beta-1 isoform X1 [K05858; EC 3.1.4.11]
PLCB4 (121478236): 1-phosphatidylinositol 4,5-bisphosphate phosphodiesterase beta-4 isoform X1 [K05858; EC 3.1.4.11]
CREB1 (121480493): cyclic AMP-responsive element-binding protein 1 isoform X1 [K05870]
PPP1CA (121472051): serine/threonine-protein phosphatase PP1-alpha catalytic subunit [K06269; EC 3.1.3.16]
PPP1CC (121475295): serine/threonine-protein phosphatase PP1-gamma catalytic subunit isoform X1 [K06269; EC 3.1.3.16]
PPP1CB (121491037): serine/threonine-protein phosphatase PP1-beta catalytic subunit [K06269; EC 3.1.3.16]
GNB3 (121479877): guanine nucleotide-binding protein G(I)/G(S)/G(T) subunit beta-3 isoform X1 [K07825]
GNG2 (121493701): guanine nucleotide-binding protein G(I)/G(S)/G(O) subunit gamma-2 [K07826]
ADCY5 (121501047): adenylate cyclase type 5 isoform X1 [K08045; EC 4.6.1.1]
SLC18A2 (121484057): synaptic vesicular amine transporter isoform X1 [K08155]
SLC18A1 (121497831): chromaffin granule amine transporter [K08155]
GSK3A (121484679): glycogen synthase kinase-3 alpha [K08822; EC 2.7.11.26]
CREB5 (121474745): cyclic AMP-responsive element-binding protein 5 isoform X1 [K09047]
CREB3L4 (121484743): cyclic AMP-responsive element-binding protein 3-like protein 4 isoform X1 [K09048]
CREB3L2 (121489094): cyclic AMP-responsive element-binding protein 3-like protein 2 [K09048]
CREB3 (121494424): cyclic AMP-responsive element-binding protein 3 isoform X1 [K09048]
CREB3L3 (121494648): cyclic AMP-responsive element-binding protein 3-like protein 3 [K09048]
CREB3L1 (121501517): cyclic AMP-responsive element-binding protein 3-like protein 1 [K09048]
ATF6B (121500790): cyclic AMP-dependent transcription factor ATF-6 beta isoform X1 [K09049]
KIF5C (121482077): kinesin heavy chain [K10396; EC 5.6.1.3]
KIF5A (121492068): kinesin heavy chain [K10396; EC 5.6.1.3]
KIF5B (121497220): kinesin-1 heavy chain [K10396; EC 5.6.1.3]
PPP2R3A (121478731): serine/threonine-protein phosphatase 2A regulatory subunit B'' subunit alpha isoform X1 [K11583]
PPP2R3B (121482889): serine/threonine-protein phosphatase 2A regulatory subunit B'' subunit beta isoform X1 [K11583]
PPP2R3C (121493493): serine/threonine-protein phosphatase 2A regulatory subunit B'' subunit gamma isoform X1 [K11583]
PPP2R5B (121471446): serine/threonine-protein phosphatase 2A 56 kDa regulatory subunit beta isoform isoform X1 [K11584]
PPP2R5A (121492115): serine/threonine-protein phosphatase 2A 56 kDa regulatory subunit alpha isoform isoform X1 [K11584]
PPP2R5E (121493034): serine/threonine-protein phosphatase 2A 56 kDa regulatory subunit epsilon isoform isoform X1 [K11584]
PPP2R5D (121493057): serine/threonine-protein phosphatase 2A 56 kDa regulatory subunit delta isoform [K11584]
PPP2R5C (121493453): serine/threonine-protein phosphatase 2A 56 kDa regulatory subunit gamma isoform isoform X1 [K11584]
CALY (121481302): neuron-specific vesicular protein calcyon [K15493]
PPP1R1B (121474112): protein phosphatase 1 regulatory subunit 1B isoform X1 [K15494]
PRKCB (121487652): protein kinase C beta type isoform X1 [K19662; EC 2.7.11.13]
PRKCG (121480810): protein kinase C gamma type [K19663; EC 2.7.11.13]
